Lipoprotein biosynthesis (N-acyl transfer) in Corynebacterium vitaeruminis DSM 20294

Class: Protein modification. Proteins placed by automatic annotation (unreviewed entries).

Member: apolipoprotein N-acyltransferase (EC 2.3.1.269). Genes: lnt (B843_06945, W5Y1F8)
  N-terminal S-1,2-diacyl-sn-glyceryl-L-cysteinyl-[lipoprotein] + a glycerophospholipid = N-acyl-S-1,2-diacyl-sn-glyceryl-L-cysteinyl-[lipoprotein] + a 2-acyl-sn-glycero-3-phospholipid + H(+) [RHEA:48228]
